Organism: Cucumis sativus L.
Source: MapMan bin assignment (PLAZA 5.0)

Genes assigned to this bin (11):
CsaV3_1G001430, CsaV3_2G007120, CsaV3_2G024800, CsaV3_2G025810, CsaV3_2G032310, CsaV3_4G035390, CsaV3_4G036880, CsaV3_5G003340, CsaV3_5G031380, CsaV3_6G048730, CsaV3_7G003300

MapMan bin: RNA biosynthesis > transcriptional regulation > Homeobox  transcription factor superfamily > transcription factor (KNOX)
Identifier: 15.5.3.4
Parent bin: RNA biosynthesis > transcriptional regulation > Homeobox  transcription factor superfamily
